Pathway: Integrated stress response (ISR) signaling pathway - Chitinophaga pinensis
KEGG pathway cpi04156
Organism: Chitinophaga pinensis (Prokaryotes > Bacteria > Bacteroidota > Chitinophaga)
The steps and any description are KEGG's general ones. This genome's genes are matched to them by orthology.
Class: Cellular Processes > Cell growth and death

Genes:
  Cpin_6991: heat shock protein Hsp90 [K04079]
  Cpin_R0009: tRNA-Met [K14230]
  Cpin_R0015: tRNA-Met [K14230]
  Cpin_R0045: tRNA-Met [K14230]
  Cpin_R0089: tRNA-Met [K14230]
  Cpin_6430: chaperone protein DnaK [K04043]
  Cpin_6245: chaperonin GroEL [K04077; EC 5.6.1.7]
